nonaprenyl diphosphate biosynthesis II

Organism: Daucus carota subsp. Sativus
Source: CarrotCyc enzyme list, placed on PMN pathways by enzyme name (computationally predicted pathway/genome database)

Identifier: PWY-6520
Synonyms: solanesyl diphosphate biosynthesis; solanesyl pyrophosphate biosynthesis
Pathway class: Polyprenyl Biosynthesis
Linked pathways: (2E,6E)-farnesyl diphosphate -> trans, trans-farnesyl diphosphate biosynthesis
Evidence in the reference record: computational

Summary (from the reference record of this pathway):
Isoprenoids are among the most diverse and widely distributed natural compounds. They include both essential products (sterols, quinones, prenylated proteins, chlorophylls) and secondary metabolites (plant terpenoids and hormones) [PMID 15024605]. In this pathway all-trans-geranyl-geranyl diphosphate and multiple units of isopentenyl diphosphate (IPP) undergo a series of polymerizations to form a polyisoprenoid chain of nine units, known as all-trans-nonaprenyl diphosphate or solanesyl diphosphate. In most organisms, the enzyme that adds the isoprenyl units to form all-trans-nonaprenyl diphosphate prefers geranyl diphosphate, as described in nonaprenyl diphosphate biosynthesis I. However, the enzymes found in Arabidopsis thaliana were shown to prefer all-trans-geranyl-geranyl diphosphate [PMID 12437513]. Additional isoprenoid units are added to a maximal length that is determined by the specific synthase. Most organisms generate polyprenyl chains of predominantly one length. Once completed, the polyprenyl chain is incorporated into other molecules, such as quinones. However, the enzyme that attaches the polyprenyl chain to the quinone precursor molecule does not have a preference towards a particular length. Thus, the length of the polyprenyl chain in the mature quinone molecule is determined by the predominant polyprenyl diphosphate synthase enzyme of the organism. Quinones with nine isoprenyl units in the side chains are very common. They are the predominant form of plastoquinones, found in green plants and cyanobacteria, and are the major quinones in some large Gram-negative and Gram-positive genera, including the Pseudomonads and the Streptococci. Nine-isoprenyl quinones are also found in many animals, including the rat. Arabidopsis thaliana col possesses two alleles of solanesyl diphosphate synthases - SPS2 supplies the precursor of the plastoquinone side-chain, while SPS1 contributes to the biosynthesis of the ubiquinone side-chain [PMID 15784989]. A third view of the pathway (PWY-5805-ARA) shows FPP as the starting compound and explicitly depicts the intermediate compounds.

Reaction steps:
1. geranylgeranyl diphosphate + 5 3-methylbut-3-en-1-yl diphosphate => all-trans-nonaprenyl diphosphate + 5 diphosphate (EC 2.5.1.85; RXN-11486)
   enzyme: geranylgeranyl-diphosphate all-trans-nonaprenyl diphosphate synthase, encoded by DCAR_019630, DCAR_003905, DCAR_017581

Genes (3): DCAR_019630, DCAR_003905, DCAR_017581
